Other glycan degradation - Thermotoga sp. RQ2
KEGG pathway trq00511
Organism: Thermotoga sp. RQ2 (Prokaryotes > Bacteria > Thermotogota > Thermotoga)
Derived from the reference map by orthology, which does not show that the pathway is active here.
Class: Metabolism > Glycan biosynthesis and metabolism

[Genes]
TRQ2_1625: glycoside hydrolase family 42 domain 5 loop region [K01190; EC 3.2.1.23]
TRQ2_0965: glycoside hydrolase family 38 [K01191; EC 3.2.1.24]
TRQ2_1587: glycoside hydrolase family 38 [K01191; EC 3.2.1.24]
TRQ2_1288: glycoside hydrolase family 2 sugar binding [K01192; EC 3.2.1.25]
TRQ2_0625: Alpha-L-fucosidase [K01206; EC 3.2.1.51]
